Organism: Daucus carota
Source: MapMan bin assignment (PLAZA 5.0)

Genes assigned to this bin (1):
- DCAR_011503

MapMan bin: Vesicle trafficking > post-Golgi trafficking > vesicle tethering > TRAPP-III-complex-specific components > component TRAPPC12
Identifier: 22.3.4.7.3
Parent bin: Vesicle trafficking > post-Golgi trafficking > vesicle tethering > TRAPP-III-complex-specific components
